MapMan bin: Clade-specific metabolism > Brassicaceae > glucosinolate degradation > nitrilase
Species: Dioscorea dumetorum
Database: MapMan bin assignment (PLAZA 5.0)
Identifier: 30.1.2.5
Parent bin: Clade-specific metabolism > Brassicaceae > glucosinolate degradation

Genes assigned to this bin (2):
- DDU914G0166
- DDU914G0268
